Pathway: Arginine and proline metabolism - Haloquadratum walsbyi C23
KEGG pathway hwc00330
Organism: Haloquadratum walsbyi C23 (Prokaryotes > Archaea > Methanobacteriota > Haloquadratum)
The steps and any description are KEGG's general ones. This genome's genes are matched to them by orthology.
Class: Metabolism > Amino acid metabolism

Proline biosynthesis, glutamate => proline (module M00015, complete in this genome):
1) L-Glutamate => L-Glutamyl 5-phosphate. ATP + L-Glutamate <=> ADP + L-Glutamyl 5-phosphate (R00239, EC 2.7.2.11). Catalysed by glutamate 5-kinase: proB (Hqrw_1986).
2) L-Glutamyl 5-phosphate => L-Glutamate 5-semialdehyde. L-Glutamate 5-semialdehyde + Orthophosphate + NADP+ <=> L-Glutamyl 5-phosphate + NADPH + H+ (R03313, EC 1.2.1.41). Catalysed by glutamate-5-semialdehyde dehydrogenase: proA (Hqrw_1985).
3) L-Glutamate 5-semialdehyde <=> (S)-1-Pyrroline-5-carboxylate. L-Glutamate 5-semialdehyde <=> (S)-1-Pyrroline-5-carboxylate + H2O (R03314). Non-enzymatic.
4) (S)-1-Pyrroline-5-carboxylate <=> L-Proline. L-Proline + NADP+ <=> (S)-1-Pyrroline-5-carboxylate + NADPH + H+ (R01251, EC 1.5.1.2). Catalysed by pyrroline-5-carboxylate reductase: proC (Hqrw_1987).

Polyamine biosynthesis, arginine => agmatine => putrescine => spermidine (module M00133, partly present):
1) L-Arginine => Agmatine. L-Arginine <=> Agmatine + CO2 (R00566, EC 4.1.1.19). Catalysed by arginine decarboxylase: pdaD (Hqrw_3648).
2) Agmatine => Putrescine. Agmatine + H2O <=> Putrescine + Urea (R01157, EC 3.5.3.11). Catalysed by agmatinase: speB (Hqrw_3873).
3) New starting compound: S-Adenosyl-L-methionine => S-Adenosylmethioninamine. Reaction R00178. No gene is listed for this step.
4) S-Adenosylmethioninamine + Putrescine => Spermidine. S-Adenosylmethioninamine + Putrescine <=> 5'-Methylthioadenosine + Spermidine (R01920, EC 2.5.1.16). Catalysed by spermidine synthase: Hqrw_2081.

Further reactions:
N4-Acetylaminobutanal => 4-Acetamidobutanoate. N4-Acetylaminobutanal + NAD+ + H2O <=> 4-Acetamidobutanoate + NADH + H+ (R05050, EC 1.2.1.3). Catalysed by aldehyde dehydrogenase (NAD+): aldH2 (Hqrw_2140).
(S)-1-Pyrroline-5-carboxylate <=> L-Proline. L-Proline + NAD+ <=> (S)-1-Pyrroline-5-carboxylate + NADH + H+ (R01248, EC 1.5.1.2). Catalysed by pyrroline-5-carboxylate reductase: proC.
4-Aminobutyraldehyde => 4-Aminobutanoate. 4-Aminobutyraldehyde + NADP+ + H2O <=> 4-Aminobutanoate + NADPH + H+ (R01986, EC 1.2.1.3). Catalysed by aldehyde dehydrogenase (NAD+): aldH2.
4-Aminobutyraldehyde => 4-Aminobutanoate. 4-Aminobutyraldehyde + NAD+ + H2O <=> 4-Aminobutanoate + NADH + H+ (R02549, EC 1.2.1.3). Catalysed by aldehyde dehydrogenase (NAD+): aldH2.
Creatinine <=> Creatine. Creatinine + H2O <=> Creatine (R01884, EC 3.5.2.10). Catalysed by creatinine amidohydrolase: cre1 (Hqrw_1888), cre2 (Hqrw_1942).
N-Methylhydantoin <=> N-Carbamoylsarcosine. ATP + N-Methylhydantoin + 2 H2O <=> ADP + Orthophosphate + N-Carbamoylsarcosine (R03187, EC 3.5.2.14). Catalysed by N-methylhydantoinase A: hyuA (Hqrw_2482); N-methylhydantoinase B: hyuB (Hqrw_2481).
L-1-Pyrroline-3-hydroxy-5-carboxylate => Hydroxyproline. Hydroxyproline + NAD+ <=> L-1-Pyrroline-3-hydroxy-5-carboxylate + NADH + H+ (R03291, EC 1.5.1.2). Catalysed by pyrroline-5-carboxylate reductase: proC.
L-1-Pyrroline-3-hydroxy-5-carboxylate => Hydroxyproline. Hydroxyproline + NADP+ <=> L-1-Pyrroline-3-hydroxy-5-carboxylate + NADPH + H+ (R03293, EC 1.5.1.2). Catalysed by pyrroline-5-carboxylate reductase: proC.
L-erythro-4-Hydroxyglutamate => (4R)-4-Hydroxy-2-oxoglutarate. L-erythro-4-Hydroxyglutamate + 2-Oxoglutarate <=> (4R)-4-Hydroxy-2-oxoglutarate + L-Glutamate (R05052, EC 2.6.1.1). Catalysed by aspartate aminotransferase: aspC2 (Hqrw_1746), aspC4 (Hqrw_2955), aspC1 (Hqrw_1265).
D-Proline => 1-Pyrroline-2-carboxylate. D-Proline + Oxygen <=> 1-Pyrroline-2-carboxylate + Hydrogen peroxide (R02894, EC 1.4.3.3). Catalysed by D-amino-acid oxidase: dadA (Hqrw_2789).

Modules complete in this genome:
Proline biosynthesis, glutamate => proline (M00015)
